Pathway: Carbon fixation in photosynthetic organisms - Marisediminicola antarctica
KEGG pathway mant00710
Organism: Marisediminicola antarctica (Prokaryotes > Bacteria > Actinomycetota > Marisediminicola)
The steps and any description are KEGG's general ones. This genome's genes are matched to them by orthology.
Class: Metabolism > Energy metabolism

[Reductive pentose phosphate cycle (Calvin cycle) (module M00165, partly present)]
1) CO2 + D-Ribulose 1,5-bisphosphate => 3-Phospho-D-glycerate. Reaction R00024. No gene is listed for this step.
2) 3-Phospho-D-glycerate => 3-Phospho-D-glyceroyl phosphate. ATP + 3-Phospho-D-glycerate <=> ADP + 3-Phospho-D-glyceroyl phosphate (R01512, EC 2.7.2.3). Catalysed by phosphoglycerate kinase: BHD05_10645.
3) 3-Phospho-D-glyceroyl phosphate => D-Glyceraldehyde 3-phosphate. D-Glyceraldehyde 3-phosphate + Orthophosphate + NAD+ <=> 3-Phospho-D-glyceroyl phosphate + NADH + H+ (R01061, EC 1.2.1.12). Catalysed by glyceraldehyde 3-phosphate dehydrogenase (phosphorylating): BHD05_10640.
4) D-Glyceraldehyde 3-phosphate <=> Glycerone phosphate (R01015, EC 5.3.1.1). Catalysed by triosephosphate isomerase (TIM): BHD05_10650.
5) D-Glyceraldehyde 3-phosphate + Glycerone phosphate => D-Fructose 1,6-bisphosphate. D-Fructose 1,6-bisphosphate <=> Glycerone phosphate + D-Glyceraldehyde 3-phosphate (R01068, EC 4.1.2.13). Catalysed by fructose-bisphosphate aldolase, class II: BHD05_06700.
6) D-Fructose 1,6-bisphosphate => D-Fructose 6-phosphate. D-Fructose 1,6-bisphosphate + H2O <=> D-Fructose 6-phosphate + Orthophosphate (R00762, EC 3.1.3.11). Catalysed by fructose-1,6-bisphosphatase II: BHD05_06705.
7) D-Fructose 6-phosphate + D-Glyceraldehyde 3-phosphate <=> D-Erythrose 4-phosphate + D-Xylulose 5-phosphate (R01067, EC 2.2.1.1). Catalysed by transketolase: BHD05_10690.
8) D-Erythrose 4-phosphate + Glycerone phosphate => Sedoheptulose 1,7-bisphosphate. Sedoheptulose 1,7-bisphosphate <=> Glycerone phosphate + D-Erythrose 4-phosphate (R01829, EC 4.1.2.13). Catalysed by fructose-bisphosphate aldolase, class II: BHD05_06700.
9) From the product of step 7: D-Erythrose 4-phosphate + D-Fructose 6-phosphate => Sedoheptulose 7-phosphate + D-Glyceraldehyde 3-phosphate. Sedoheptulose 7-phosphate + D-Glyceraldehyde 3-phosphate <=> D-Erythrose 4-phosphate + D-Fructose 6-phosphate (R08575, EC 2.2.1.2). Catalysed by transaldolase: BHD05_10685.
10) From the product of step 8: Sedoheptulose 1,7-bisphosphate => Sedoheptulose 7-phosphate. Reaction R01845. No gene is listed for this step.
11) Sedoheptulose 7-phosphate + D-Glyceraldehyde 3-phosphate <=> D-Ribose 5-phosphate + D-Xylulose 5-phosphate (R01641, EC 2.2.1.1). Catalysed by transketolase: BHD05_10690.
12) D-Ribose 5-phosphate <=> D-Ribulose 5-phosphate (R01056, EC 5.3.1.6). Catalysed by ribose 5-phosphate isomerase B: BHD05_08755.
13) From the product of step 11: D-Xylulose 5-phosphate => D-Ribulose 5-phosphate. D-Ribulose 5-phosphate <=> D-Xylulose 5-phosphate (R01529, EC 5.1.3.1). Catalysed by ribulose-phosphate 3-epimerase: BHD05_10485.
14) D-Ribulose 5-phosphate => D-Ribulose 1,5-bisphosphate. Reaction R01523. No gene is listed for this step.

[Further reactions]
Oxaloacetate => (S)-Malate. (S)-Malate + NAD+ <=> Oxaloacetate + NADH + H+ (R00342, EC 1.1.1.37). Catalysed by malate dehydrogenase: BHD05_05090.
